Organism: Brassica oleracea
Source: MapMan bin assignment (PLAZA 5.0)

Genes assigned to this bin (1):
- BolC9t53857H

MapMan bin: Protein modification > phosphorylation > CMGC protein kinase superfamily > CDK protein kinase families > protein kinase (CDKE/CDK8)
Identifier: 18.4.3.1.5
Parent bin: Protein modification > phosphorylation > CMGC protein kinase superfamily > CDK protein kinase families
